Purine metabolism - Halobacteroides halobius
KEGG pathway hhl00230
Organism: Halobacteroides halobius (Prokaryotes > Bacteria > Clostridia > Halobacteroides)
Derived from the reference map by orthology, which does not show that the pathway is active here.
Only part of this genome's gene assignments is listed here.
Class: Metabolism > Nucleotide metabolism

De novo purine biosynthesis, PRPP + glutamine => IMP (module M00048, complete in this genome)
1) 5-Phospho-alpha-D-ribose 1-diphosphate + L-Glutamine => 5-Phosphoribosylamine. 5-Phosphoribosylamine + Diphosphate + L-Glutamate <=> L-Glutamine + 5-Phospho-alpha-D-ribose 1-diphosphate + H2O (R01072, EC 2.4.2.14). Catalysed by amidophosphoribosyltransferase: Halha_2585.
2) 5-Phosphoribosylamine => 5'-Phosphoribosylglycinamide. ATP + 5-Phosphoribosylamine + Glycine <=> ADP + Orthophosphate + 5'-Phosphoribosylglycinamide (R04144, EC 6.3.4.13). Catalysed by phosphoribosylamine---glycine ligase: Halha_2590.
3) 5'-Phosphoribosylglycinamide => 5'-Phosphoribosyl-N-formylglycinamide. 10-Formyltetrahydrofolate + 5'-Phosphoribosylglycinamide <=> Tetrahydrofolate + 5'-Phosphoribosyl-N-formylglycinamide (R04325, EC 2.1.2.2). Catalysed by phosphoribosylglycinamide formyltransferase 1: Halha_2583.
4) 5'-Phosphoribosyl-N-formylglycinamide => 2-(Formamido)-N1-(5'-phosphoribosyl)acetamidine. ATP + 5'-Phosphoribosyl-N-formylglycinamide + L-Glutamine + H2O <=> ADP + Orthophosphate + 2-(Formamido)-N1-(5'-phosphoribosyl)acetamidine + L-Glutamate (R04463, EC 6.3.5.3). Catalysed by phosphoribosylformylglycinamidine synthase: Halha_2578.
5) 2-(Formamido)-N1-(5'-phosphoribosyl)acetamidine => Aminoimidazole ribotide. ATP + 2-(Formamido)-N1-(5'-phosphoribosyl)acetamidine <=> ADP + Orthophosphate + Aminoimidazole ribotide (R04208, EC 6.3.3.1). Catalysed by phosphoribosylformylglycinamidine cyclo-ligase: Halha_2584.
6) Aminoimidazole ribotide => 5-Carboxyamino-1-(5-phospho-D-ribosyl)imidazole. ATP + Aminoimidazole ribotide + HCO3- <=> ADP + Orthophosphate + 5-Carboxyamino-1-(5-phospho-D-ribosyl)imidazole (R07404, EC 6.3.4.18). Catalysed by 5-(carboxyamino)imidazole ribonucleotide synthase: Halha_2589.
7) 5-Carboxyamino-1-(5-phospho-D-ribosyl)imidazole <=> 1-(5-Phospho-D-ribosyl)-5-amino-4-imidazolecarboxylate (R07405, EC 5.4.99.18). Catalysed by 5-(carboxyamino)imidazole ribonucleotide mutase: Halha_2588.
8) 1-(5-Phospho-D-ribosyl)-5-amino-4-imidazolecarboxylate <=> 1-(5'-Phosphoribosyl)-5-amino-4-(N-succinocarboxamide)-imidazole. ATP + 1-(5-Phospho-D-ribosyl)-5-amino-4-imidazolecarboxylate + L-Aspartate <=> ADP + Orthophosphate + 1-(5'-Phosphoribosyl)-5-amino-4-(N-succinocarboxamide)-imidazole (R04591, EC 6.3.2.6). Catalysed by phosphoribosylaminoimidazole-succinocarboxamide synthase: Halha_2586.
9) 1-(5'-Phosphoribosyl)-5-amino-4-(N-succinocarboxamide)-imidazole <=> 1-(5'-Phosphoribosyl)-5-amino-4-imidazolecarboxamide. 1-(5'-Phosphoribosyl)-5-amino-4-(N-succinocarboxamide)-imidazole <=> Fumarate + 1-(5'-Phosphoribosyl)-5-amino-4-imidazolecarboxamide (R04559, EC 4.3.2.2). Catalysed by adenylosuccinate lyase: Halha_2587, Halha_2596.
10) 1-(5'-Phosphoribosyl)-5-amino-4-imidazolecarboxamide => 1-(5'-Phosphoribosyl)-5-formamido-4-imidazolecarboxamide. 10-Formyltetrahydrofolate + 1-(5'-Phosphoribosyl)-5-amino-4-imidazolecarboxamide <=> Tetrahydrofolate + 1-(5'-Phosphoribosyl)-5-formamido-4-imidazolecarboxamide (R04560, EC 2.1.2.3). Catalysed by phosphoribosylaminoimidazolecarboxamide formyltransferase / IMP cyclohydrolase: Halha_2582.
11) 1-(5'-Phosphoribosyl)-5-formamido-4-imidazolecarboxamide <=> IMP. IMP + H2O <=> 1-(5'-Phosphoribosyl)-5-formamido-4-imidazolecarboxamide (R01127, EC 3.5.4.10). Catalysed by phosphoribosylaminoimidazolecarboxamide formyltransferase / IMP cyclohydrolase: Halha_2582.

Guanine ribonucleotide biosynthesis, IMP => GDP,GTP (module M00050, complete in this genome)
1) IMP => Xanthosine 5'-phosphate. IMP + NAD+ + H2O <=> Xanthosine 5'-phosphate + NADH + H+ (R01130, EC 1.1.1.205). Catalysed by IMP dehydrogenase: Halha_0058.
2) Xanthosine 5'-phosphate => GMP. ATP + Xanthosine 5'-phosphate + Ammonia <=> AMP + Diphosphate + GMP (R01230, EC 6.3.5.2). Catalysed by GMP synthase (glutamine-hydrolysing): Halha_0309. Alternatively: ATP + Xanthosine 5'-phosphate + L-Glutamine + H2O <=> AMP + Diphosphate + GMP + L-Glutamate (R01231, EC 6.3.5.2). Catalysed by GMP synthase (glutamine-hydrolysing): Halha_0309.
3) GMP <=> GDP. ATP + GMP <=> ADP + GDP (R00332, EC 2.7.4.8). Catalysed by guanylate kinase: Halha_0859.
4) GDP <=> GTP. ATP + GDP <=> ADP + GTP (R00330, EC 2.7.4.6). Catalysed by nucleoside-diphosphate kinase: Halha_1199.

Adenine ribonucleotide biosynthesis, IMP => ADP,ATP (module M00049, complete in this genome)
1) IMP => N6-(1,2-Dicarboxyethyl)-AMP. GTP + IMP + L-Aspartate <=> GDP + Orthophosphate + N6-(1,2-Dicarboxyethyl)-AMP (R01135, EC 6.3.4.4). Catalysed by adenylosuccinate synthase: Halha_2595.
2) N6-(1,2-Dicarboxyethyl)-AMP => AMP. N6-(1,2-Dicarboxyethyl)-AMP <=> Fumarate + AMP (R01083, EC 4.3.2.2). Catalysed by adenylosuccinate lyase: Halha_2587, Halha_2596.
3) AMP <=> ADP. ATP + AMP <=> 2 ADP (R00127, EC 2.7.4.3). Catalysed by adenylate kinase: Halha_0209.
4) ADP <=> ATP. ATP + NDP <=> ADP + Nucleoside triphosphate (R00331, EC 2.7.4.6). Catalysed by nucleoside-diphosphate kinase: Halha_1199.

Adenine ribonucleotide degradation, AMP => Urate (module M00958, partly present)
1) AMP => IMP. Reaction R00181.
2) IMP => Inosine. IMP + H2O <=> Inosine + Orthophosphate (R01126, EC 3.1.3.5). Catalysed by 5'/3'-nucleotidase: Halha_0746; 2',3'-cyclic-nucleotide 2'-phosphodiesterase / 3'-nucleotidase / 5'-nucleotidase: Halha_1664; 5'-nucleotidase / UDP-sugar diphosphatase: Halha_1128.
3) From the substrate of step 1: AMP => Adenosine. AMP + H2O <=> Adenosine + Orthophosphate (R00183, EC 3.1.3.5). Catalysed by 5'/3'-nucleotidase: Halha_0746; 2',3'-cyclic-nucleotide 2'-phosphodiesterase / 3'-nucleotidase / 5'-nucleotidase: Halha_1664; 5'-nucleotidase / UDP-sugar diphosphatase: Halha_1128.
4) Adenosine => Inosine. Adenosine + H2O <=> Inosine + Ammonia (R01560, EC 3.5.4.4). Catalysed by purine-nucleoside/S-methyl-5'-thioadenosine phosphorylase / adenosine deaminase: Halha_0819.
5) Inosine <=> Hypoxanthine. Inosine + Orthophosphate <=> Hypoxanthine + alpha-D-Ribose 1-phosphate (R01863, EC 2.4.2.1). Catalysed by purine-nucleoside phosphorylase: Halha_0582; purine-nucleoside phosphorylase: Halha_1215; purine-nucleoside/S-methyl-5'-thioadenosine phosphorylase / adenosine deaminase: Halha_0819.
6) Hypoxanthine => Xanthine. Hypoxanthine + NAD+ + H2O <=> Xanthine + NADH + H+ (R01768, EC 1.17.1.4). Catalysed by xanthine dehydrogenase FAD-binding subunit: Halha_1044.
7) Xanthine => Urate. Xanthine + NAD+ + H2O <=> Urate + NADH + H+ (R02103, EC 1.17.1.4). Catalysed by xanthine dehydrogenase FAD-binding subunit: Halha_1044.

Deoxyribonucleotide biosynthesis, ADP/GDP/CDP/UDP => dATP/dGTP/dCTP/dUTP (module M00053, partly present)
1) ADP => dADP. dADP + Thioredoxin disulfide + H2O <=> Thioredoxin + ADP (R02017, EC 1.17.4.1). Catalysed by ribonucleoside-diphosphate reductase alpha chain: Halha_1449.
2) dADP <=> dATP. ATP + dADP <=> ADP + dATP (R01137, EC 2.7.4.6). Catalysed by nucleoside-diphosphate kinase: Halha_1199.
3) New starting compound: GDP => dGDP. dGDP + Thioredoxin disulfide + H2O <=> GDP + Thioredoxin (R02019, EC 1.17.4.1). Catalysed by ribonucleoside-diphosphate reductase alpha chain: Halha_1449.
4) dGDP <=> dGTP. ATP + dGDP <=> ADP + dGTP (R01857, EC 2.7.4.6). Catalysed by nucleoside-diphosphate kinase: Halha_1199.
5) New starting compound: CDP => dCDP. dCDP + Thioredoxin disulfide + H2O <=> Thioredoxin + CDP (R02024, EC 1.17.4.1). Catalysed by ribonucleoside-diphosphate reductase alpha chain: Halha_1449.
6) dCDP => dCTP. ATP + dCDP <=> ADP + dCTP (R02326, EC 2.7.4.6). Catalysed by nucleoside-diphosphate kinase: Halha_1199.
7) New starting compound: UDP => dUDP. dUDP + Thioredoxin disulfide + H2O <=> Thioredoxin + UDP (R02018, EC 1.17.4.1). Catalysed by ribonucleoside-diphosphate reductase alpha chain: Halha_1449.
8) dUDP => dUTP. ATP + dUDP <=> ADP + dUTP (R02331, EC 2.7.4.6). Catalysed by nucleoside-diphosphate kinase: Halha_1199.

Guanine ribonucleotide degradation, GMP => Urate (module M00959, partly present)
1) GMP => Guanosine. GMP + H2O <=> Guanosine + Orthophosphate (R01227, EC 3.1.3.5). Catalysed by 5'/3'-nucleotidase: Halha_0746; 2',3'-cyclic-nucleotide 2'-phosphodiesterase / 3'-nucleotidase / 5'-nucleotidase: Halha_1664; 5'-nucleotidase / UDP-sugar diphosphatase: Halha_1128.
2) Guanosine <=> Guanine. Guanosine + Orthophosphate <=> Guanine + alpha-D-Ribose 1-phosphate (R02147, EC 2.4.2.1). Catalysed by purine-nucleoside phosphorylase: Halha_0582; purine-nucleoside phosphorylase: Halha_1215; purine-nucleoside/S-methyl-5'-thioadenosine phosphorylase / adenosine deaminase: Halha_0819.
3) Guanine => Xanthine. Reaction R01676.
4) Xanthine => Urate. Reaction R02103 (Halha_1044), as in step 7 of module M00958.

Further reactions
D-Ribose 5-phosphate => 5-Phospho-alpha-D-ribose 1-diphosphate. ATP + D-Ribose 5-phosphate <=> AMP + 5-Phospho-alpha-D-ribose 1-diphosphate (R01049, EC 2.7.6.1). Catalysed by ribose-phosphate pyrophosphokinase: Halha_0099.
1-(5'-Phosphoribosyl)-5-amino-4-imidazolecarboxamide <=> 5-Amino-4-imidazolecarboxyamide. 1-(5'-Phosphoribosyl)-5-amino-4-imidazolecarboxamide + Diphosphate <=> 5-Amino-4-imidazolecarboxyamide + 5-Phospho-alpha-D-ribose 1-diphosphate (R04378, EC 2.4.2.7). Catalysed by adenine phosphoribosyltransferase: Halha_1847.
Adenine => Hypoxanthine. Adenine + H2O <=> Hypoxanthine + Ammonia (R01244, EC 3.5.4.2). Catalysed by adenine deaminase: Halha_1053.
Hypoxanthine => IMP. IMP + Diphosphate <=> Hypoxanthine + 5-Phospho-alpha-D-ribose 1-diphosphate (R01132, EC 2.4.2.8). Catalysed by hypoxanthine phosphoribosyltransferase: Halha_0132.
Adenine <=> Deoxyadenosine. Deoxyadenosine + Orthophosphate <=> Adenine + 2-Deoxy-D-ribose 1-phosphate (R02557, EC 2.4.2.1). Catalysed by purine-nucleoside phosphorylase: Halha_0582; purine-nucleoside phosphorylase: Halha_1215.
dAMP <=> dADP. ATP + dAMP <=> ADP + dADP (R01547, EC 2.7.4.3). Catalysed by adenylate kinase: Halha_0209.
dAMP <=> Deoxyadenosine. dAMP + H2O <=> Deoxyadenosine + Orthophosphate (R02088, EC 3.1.3.5). Catalysed by 5'/3'-nucleotidase: Halha_0746; 2',3'-cyclic-nucleotide 2'-phosphodiesterase / 3'-nucleotidase / 5'-nucleotidase: Halha_1664; 5'-nucleotidase / UDP-sugar diphosphatase: Halha_1128.
Deoxyinosine <=> Hypoxanthine. Deoxyinosine + Orthophosphate <=> Hypoxanthine + 2-Deoxy-D-ribose 1-phosphate (R02748, EC 2.4.2.1). Catalysed by purine-nucleoside phosphorylase: Halha_0582; purine-nucleoside phosphorylase: Halha_1215.
AMP <=> Adenine. AMP + Diphosphate <=> Adenine + 5-Phospho-alpha-D-ribose 1-diphosphate (R00190, EC 2.4.2.7). Catalysed by adenine phosphoribosyltransferase: Halha_1847.
Adenosine <=> Adenine. Adenosine + Orthophosphate <=> Adenine + alpha-D-Ribose 1-phosphate (R01561, EC 2.4.2.1). Catalysed by purine-nucleoside phosphorylase: Halha_0582; purine-nucleoside phosphorylase: Halha_1215; purine-nucleoside/S-methyl-5'-thioadenosine phosphorylase / adenosine deaminase: Halha_0819.
Xanthine => Xanthosine 5'-phosphate. Xanthosine 5'-phosphate + Diphosphate <=> Xanthine + 5-Phospho-alpha-D-ribose 1-diphosphate (R02142, EC 2.4.2.8). Catalysed by hypoxanthine phosphoribosyltransferase: Halha_0132.
Xanthosine 5'-phosphate => Xanthosine. Xanthosine 5'-phosphate + H2O <=> Xanthosine + Orthophosphate (R02719, EC 3.1.3.5). Catalysed by 5'/3'-nucleotidase: Halha_0746; 2',3'-cyclic-nucleotide 2'-phosphodiesterase / 3'-nucleotidase / 5'-nucleotidase: Halha_1664; 5'-nucleotidase / UDP-sugar diphosphatase: Halha_1128.
Xanthosine <=> Xanthine. Xanthosine + Orthophosphate <=> Xanthine + alpha-D-Ribose 1-phosphate (R02297, EC 2.4.2.1). Catalysed by purine-nucleoside phosphorylase: Halha_0582; purine-nucleoside phosphorylase: Halha_1215.
Carbamoyl phosphate => HCO3- + Ammonia. ATP + Ammonia + HCO3- <=> ADP + Carbamoyl phosphate + H2O (R00150, EC 2.7.2.2). Catalysed by carbamate kinase: Halha_1064.
ATP => 3',5'-Cyclic AMP. ATP <=> 3',5'-Cyclic AMP + Diphosphate (R00089, EC 4.6.1.1). Catalysed by adenylate cyclase: Halha_1336.
Guanine => GMP. GMP + Diphosphate <=> Guanine + 5-Phospho-alpha-D-ribose 1-diphosphate (R01229, EC 2.4.2.8). Catalysed by hypoxanthine phosphoribosyltransferase: Halha_0132.
dGTP => dGMP. dGTP + H2O <=> dGMP + Diphosphate (R01855, EC 3.6.1.-). Catalysed by XTP/dITP diphosphohydrolase: Halha_2032.
dGMP <=> Deoxyguanosine. dGMP + H2O <=> Deoxyguanosine + Orthophosphate (R01968, EC 3.1.3.5). Catalysed by 5'/3'-nucleotidase: Halha_0746; 2',3'-cyclic-nucleotide 2'-phosphodiesterase / 3'-nucleotidase / 5'-nucleotidase: Halha_1664; 5'-nucleotidase / UDP-sugar diphosphatase: Halha_1128.
dGMP <=> dGDP. ATP + dGMP <=> ADP + dGDP (R02090, EC 2.7.4.8). Catalysed by guanylate kinase: Halha_0859.
N6-Succino-2-amino-2'-deoxyadenylate => dZMP. N6-Succino-2-amino-2'-deoxyadenylate <=> dZMP + Fumarate (R12851, EC 4.3.2.2). Catalysed by adenylosuccinate lyase: Halha_2587, Halha_2596.
dZMP => dZDP. dZMP + ATP <=> dZDP + ADP (R12852, EC 2.7.4.8). Catalysed by guanylate kinase: Halha_0859.
dZDP => dZTP. dZDP + ATP <=> dZTP + ADP (R12853, EC 2.7.4.6). Catalysed by nucleoside-diphosphate kinase: Halha_1199.
Deoxyguanosine <=> Guanine. Deoxyguanosine + Orthophosphate <=> Guanine + 2-Deoxy-D-ribose 1-phosphate (R01969, EC 2.4.2.1). Catalysed by purine-nucleoside phosphorylase: Halha_0582; purine-nucleoside phosphorylase: Halha_1215.
dGTP => Deoxyguanosine. dGTP + H2O <=> Deoxyguanosine + Triphosphate (R01856, EC 3.1.5.1). Catalysed by dGTPase: Halha_0355.
GTP => Guanosine 3'-diphosphate 5'-triphosphate. ATP + GTP <=> AMP + Guanosine 3'-diphosphate 5'-triphosphate (R00429, EC 2.7.6.5). Catalysed by GTP diphosphokinase / guanosine-3',5'-bis(diphosphate) 3'-diphosphatase: Halha_1846.
Guanosine 3'-diphosphate 5'-triphosphate <=> Guanosine 3',5'-bis(diphosphate). Guanosine 3'-diphosphate 5'-triphosphate + H2O <=> Guanosine 3',5'-bis(diphosphate) + Orthophosphate (R03409, EC 3.6.1.11, 3.6.1.40). Catalysed by exopolyphosphatase / guanosine-5'-triphosphate,3'-diphosphate pyrophosphatase: Halha_0126.
Guanosine 3',5'-bis(diphosphate) <=> GDP. Guanosine 3',5'-bis(diphosphate) + H2O <=> GDP + Diphosphate (R00336, EC 3.1.7.2). Catalysed by GTP diphosphokinase / guanosine-3',5'-bis(diphosphate) 3'-diphosphatase: Halha_1846.
GTP => 3',5'-Cyclic GMP. GTP <=> 3',5'-Cyclic GMP + Diphosphate (R00434, EC 4.6.1.1). Catalysed by adenylate cyclase: Halha_1336.
IDP <=> ITP. ATP + IDP <=> ADP + ITP (R00722, EC 2.7.4.6). Catalysed by nucleoside-diphosphate kinase: Halha_1199.
ITP => IMP. ITP + H2O <=> IMP + Diphosphate (R00720, EC 3.6.1.66). Catalysed by XTP/dITP diphosphohydrolase: Halha_2032.
ADP-ribose => D-Ribose 5-phosphate. ADP-ribose + H2O <=> AMP + D-Ribose 5-phosphate (R01054, EC 3.6.1.13, 3.6.1.-). Catalysed by ADP-ribose diphosphatase: Halha_0578, Halha_0925.
alpha-D-Ribose 1-phosphate <=> D-Ribose 5-phosphate (R01057, EC 5.4.2.2, 5.4.2.7). Catalysed by phosphoglucomutase: Halha_0109; phosphopentomutase: Halha_0581.
XTP => Xanthosine 5'-phosphate. XTP + H2O <=> Xanthosine 5'-phosphate + Diphosphate (R02720, EC 3.6.1.66). Catalysed by XTP/dITP diphosphohydrolase: Halha_2032.
dIDP <=> dITP. ATP + dIDP <=> ADP + dITP (R03530, EC 2.7.4.6). Catalysed by nucleoside-diphosphate kinase: Halha_1199.
dITP => 2'-Deoxyinosine 5'-phosphate. dITP + H2O <=> 2'-Deoxyinosine 5'-phosphate + Diphosphate (R03531, EC 3.6.1.66). Catalysed by XTP/dITP diphosphohydrolase: Halha_2032.
2',3'-Cyclic AMP => 3'-AMP. 2',3'-Cyclic AMP + H2O <=> 3'-AMP (R03537, EC 3.1.4.16). Catalysed by 2',3'-cyclic-nucleotide 2'-phosphodiesterase / 3'-nucleotidase / 5'-nucleotidase: Halha_1664.
3'-AMP => Adenosine. 3'-AMP + H2O <=> Adenosine + Orthophosphate (R01562, EC 3.1.3.6). Catalysed by 5'/3'-nucleotidase: Halha_0746; 2',3'-cyclic-nucleotide 2'-phosphodiesterase / 3'-nucleotidase / 5'-nucleotidase: Halha_1664.
2',3'-Cyclic GMP => Guanosine 3'-phosphate. 2',3'-Cyclic GMP + H2O <=> Guanosine 3'-phosphate (R05135, EC 3.1.4.16). Catalysed by 2',3'-cyclic-nucleotide 2'-phosphodiesterase / 3'-nucleotidase / 5'-nucleotidase: Halha_1664.
Guanosine 3'-phosphate => Guanosine. Guanosine 3'-phosphate + H2O <=> Guanosine + Orthophosphate (R02148, EC 3.1.3.6). Catalysed by 5'/3'-nucleotidase: Halha_0746; 2',3'-cyclic-nucleotide 2'-phosphodiesterase / 3'-nucleotidase / 5'-nucleotidase: Halha_1664.
Sulfate => Adenylyl sulfate. ATP + Sulfate <=> Diphosphate + Adenylyl sulfate (R00529, EC 2.7.7.4). Catalysed by bifunctional enzyme CysN/CysC: Halha_2370; sulfate adenylyltransferase subunit 2: Halha_2375; sulfate adenylyltransferase: Halha_2339.
Adenylyl sulfate => 3'-Phosphoadenylyl sulfate. ATP + Adenylyl sulfate <=> ADP + 3'-Phosphoadenylyl sulfate (R00509, EC 2.7.1.25). Catalysed by adenylylsulfate kinase: Halha_2369; bifunctional enzyme CysN/CysC: Halha_2370.

Modules complete in this genome
De novo purine biosynthesis, PRPP + glutamine => IMP (M00048)
Adenine ribonucleotide biosynthesis, IMP => ADP,ATP (M00049)
Guanine ribonucleotide biosynthesis, IMP => GDP,GTP (M00050)
PRPP biosynthesis, ribose-5P => PRPP (M00005)
